2153354.10 (emmamglass/ProbioticsAndWomensHealth): Purine metabolism
Organism: Klebsiella huaxiensis
101 reactions and 161 genes.
The model file names no subsystems; reactions are grouped by the subsystem or pathway that their identifiers have in BiGG, VMH, KEGG or MetaCyc, so a group may be only a fragment of its pathway.
The model names genes by KEGG entries, such as masw:AM586_11890. These are probably homologs, not this organism's own genes.

1. 3.6.4.9-RXN (rxn38233_c), EC 3.6.1.15, 3.6.1.3, 3.6.1.5
   H2O + ATP => ADP + Phosphate + H+  (cytosol)
   Genes: masw:AM586_11890 or spoa:EQM13_00950 or dak:DaAHT2_2140 or saf:SULAZ_1426 or spyg:YGS_C2P0738 or cmq:B840_02390 or klw:DA718_21740 or eav:EH197_20345 or axy:AXYL_05747 or tbh:Tbon_13210 or gms:SOIL9_02260 or klw:DA718_05785 or gps:C427_1952 or rub:GBA63_18945

2. Sulfate Adenylyltransferase (rxn33490_c), EC 2.7.7.4
   APS + PPi => Sulfate + ATP  (cytosol)
   Genes: bju:BJ6T_83700 or klw:DA718_05905 or klw:DA718_05910 or alus:STSP2_00020 or fpla:A4U99_03100 or maqu:Maq22A_c18930 or actp:B6G06_02445 or pcay:FRD00_13355 or nio:NITINOP_1277 or mtea:DK419_27425 or rpe:RPE_1761 or sno:Snov_3279

3. Adenylylsulfate Kinase (rxn27688_c), EC 2.7.1.25
   ATP + APS <=> 3-phosphoadenylylsulfate + ADP + H+  (cytosol)
   Genes: bju:BJ6T_83700 or alus:STSP2_00020 or fpla:A4U99_03100 or klw:DA718_05915 or pcay:FRD00_13355 or nio:NITINOP_1277 or rpe:RPE_1761 or sno:Snov_3279

4. Carbamoyl-phosphate:oxamate carbamoyltransferase (rxn02104_c), EC 2.1.3.5
   Oxamate + Carbamoylphosphate <=> Oxalurate + Phosphate  (cytosol)
   Genes: eca:ECA3499 or klw:DA718_17825

5. (S)-Ureidoglycolate:NADP+ oxidoreductase (rxn02103_c), EC 1.1.1.154
   Ureidoglycolate + NADP <=> NADPH + H+ + Oxalurate  (cytosol)
   Genes: koc:AB185_29050 or klw:DA718_04185

6. (S)-Ureidoglycolate:NAD+ oxidoreductase (rxn02102_c), EC 1.1.1.154, 1.1.1.350
   NAD + Ureidoglycolate <=> Oxalurate + NADH + H+  (cytosol)
   Genes: koc:AB185_29050 or klw:DA718_04185

7. ATP:carbamate phosphotransferase (rxn37674_c), EC 2.7.2.2
   ADP + 2 H+ + Carbamoylphosphate => ATP + CO2 + NH3  (cytosol)
   Genes: klw:DA718_21040 or klw:DA718_21215 or klw:DA718_01295 or klw:DA718_04860 or carc:NY10_818

8. Glutamine Ribosylpyrophosphate 5-Phosphate Amidotransferase (rxn28100_c), EC 2.4.2.14
   H2O + L-Glutamine + PRPP => 5-Phosphoribosylamine + PPi + L-Glutamate + H+  (cytosol)
   Genes: klw:DA718_08265

9. Phosphoribosylglycinamide Synthetase (rxn27916_c), EC 6.3.4.13
   ATP + Glycine + 5-Phosphoribosylamine => ADP + Phosphate + H+ + GAR  (cytosol)
   Genes: klw:DA718_27765

10. Phosphoribosylglycinamide Formyltransferase (rxn32750_c), EC 2.1.2.2
   10-Formyltetrahydrofolate + GAR <=> H+ + Tetrahydrofolate + N-Formyl-GAR  (cytosol)
   Genes: klw:DA718_07600 or klw:DA718_11030

11. 10-Formyltetrahydrofolate:5'-phosphoribosyl-5-amino-4- (rxn27692_c), EC 2.1.2.3
   10-Formyltetrahydrofolate + AICAR <=> FAICAR + Tetrahydrofolate  (cytosol)
   Genes: klw:DA718_27760

12. IMP 1,2-hydrolase (decyclizing) (rxn30710_c), EC 2.1.2.3, 3.5.4.10
   FAICAR => H2O + IMP  (cytosol)
   Genes: klw:DA718_27760

13. 5'-AMP nucleotidase (rxn30907_c), EC 3.1.3.5, 3.1.3.99
   IMP + H2O <=> Phosphate + Inosine  (cytosol)
   Genes: bln:Blon_2163 or klw:DA718_25145 or klw:DA718_28800 or bih:BIP78_1623 or klw:DA718_21780 or klw:DA718_05945 or klw:DA718_02200 or klw:DA718_24530

14. Inosinase (rxn37600_c), EC 3.2.2.1, 3.2.2.2
   Inosine + H2O <=> HYXN + beta-D-Ribofuranose  (cytosol)
   Genes: klw:DA718_08895 or maru:FIU81_09755 or ppe:PEPE_0161

15. Inosine:Phosphate Alpha-D-Ribosyltransferase (rxn01358_c), EC 2.4.2.1, 2.4.2.15
   HYXN + Ribose 1-phosphate => Phosphate + Inosine  (cytosol)
   Genes: klw:DA718_22450 or apv:Apar_0977 or klw:DA718_24480

16. Adenosine Deaminase (rxn31942_c), EC 3.5.4.4
   H2O + H+ + Adenosine <=> NH3 + Inosine  (cytosol)
   Genes: klw:DA718_20395 or klw:DA718_13120

17. Inosine Kinase (rxn32633_c), EC 2.7.1.73
   ATP + Inosine <=> ADP + H+ + IMP  (cytosol)
   Genes: klw:DA718_21815

18. IMP dehydrogenase (rxn27944_c), EC 1.1.1.205
   H2O + NAD + IMP <=> NADH + H+ + XMP  (cytosol)
   Genes: klw:DA718_07560 or cbla:CBLAS_0458

19. Xanthosine 5'-Phosphate Phosphohydrolase (rxn33762_c), EC 3.1.3.5
   XMP + H2O => Phosphate + Xanthosine  (cytosol)
   Genes: bln:Blon_2163 or klw:DA718_25145 or klw:DA718_28800 or bih:BIP78_1623 or klw:DA718_21780 or klw:DA718_05945 or klw:DA718_02200 or klw:DA718_24530

20. RXN0-363 (rxn32246_c), EC 3.2.2.1, 3.2.2.8
   H2O + Xanthosine <=> D-Ribose + XAN  (cytosol)
   Genes: maru:FIU81_09755 or ppe:PEPE_0161

21. Xanthosine:Orthophosphate Ribosyltransferase (rxn33382_c), EC 2.4.2.-, 2.4.2.1
   XAN + Ribose 1-phosphate => Xanthosine + Phosphate  (cytosol)
   Genes: klw:DA718_22450 or apv:Apar_0977 or klw:DA718_24480 or klw:DA718_07975

22. Xanthine Dehydrogenase (rxn31779_c), EC 1.1.1.204, 1.17.1.4
   H2O + NAD + XAN <=> NADH + H+ + Urate  (cytosol)
   Genes: klw:DA718_04900 or klw:DA718_04890 or bsu:BSU32510 or klw:DA718_04895

23. Urate,Nadh:Oxygen Oxidoreductase (5-Hydroxyisourate Forming) (rxn16356_c), EC 1.14.13.113
   Urate + NADH + O2 + H+ => 5-Hydroxyisourate + H2O + NAD  (cytosol)
   Genes: klw:DA718_17870 or kgy:EHF36_08190

24. Hydroxyisourate Hydrolase (rxn35444_c), EC 3.5.2.17
   H2O + 5-Hydroxyisourate <=> 5-Hydroxy-2-oxo-4-ureido-2,5-dihydro-1H-imidazole-5-carboxylate + H+  (cytosol)
   Genes: klw:DA718_17860

25. Allantoin Synthetase (rxn35436_c), EC 4.1.1.-
   H+ + 5-Hydroxy-2-oxo-4-ureido-2,5-dihydro-1H-imidazole-5-carboxylate => CO2 + Allantoin  (cytosol)
   Genes: klw:DA718_17865

26. (S)(+)-Allantoin racemase (rxn02761_c), EC 5.1.99.3
   Allantoin <=> (R)-Allantoin  (cytosol)
   Genes: klw:DA718_17840

27. Hypoxanthine:Nad+ Oxidoreductase (rxn32917_c), EC 1.17.1.4
   H2O + NAD + HYXN <=> NADH + H+ + XAN  (cytosol)
   Genes: klw:DA718_04900 or klw:DA718_04890 or bsu:BSU32510 or klw:DA718_04895

28. Xmp:Pyrophosphate Phosphoribosyltransferase (rxn33365_c), EC 2.4.2.22, 2.4.2.8
   PRPP + XAN => PPi + H+ + XMP  (cytosol)
   Genes: klw:DA718_23565 or klw:DA718_22940 or ahk:NCTC10172_01117

29. Gmp Synthetase (rxn27919_c), EC 6.3.4.1, 6.3.5.2
   ATP + NH3 + XMP => PPi + AMP + 3 H+ + GMP  (cytosol)
   Genes: klw:DA718_07565 or klw:DA718_07895 or klw:DA718_14240

30. 5'-AMP nucleotidase (rxn30908_c), EC 3.1.3.5
   GMP + H2O <=> Phosphate + Guanosine  (cytosol)
   Genes: bln:Blon_2163 or klw:DA718_25145 or klw:DA718_28800 or bih:BIP78_1623 or klw:DA718_21780 or klw:DA718_05945 or klw:DA718_02200 or klw:DA718_24530

31. Guanosine ribohydrolase (rxn15229_c), EC 3.2.2.1
   Guanosine + H2O <=> Guanine + beta-D-Ribofuranose  (cytosol)
   Genes: klw:DA718_08895 or maru:FIU81_09755 or ppe:PEPE_0161

32. Purine Nucleoside Phosphorylase (rxn30189_c), EC 2.4.2.1, 2.4.2.15
   Guanine + Ribose 1-phosphate => Phosphate + Guanosine  (cytosol)
   Genes: klw:DA718_22450 or apv:Apar_0977 or klw:DA718_24480

33. ATP:guanosine 5'-phosphotransferase (rxn19878_c), EC 2.7.1.73
   ATP + Guanosine <=> ADP + H+ + GMP  (cytosol)
   Genes: klw:DA718_21815

34. Inosine-5'-Phosphate:Nadp+ Oxidoreductase (Aminating) (rxn00837_c), EC 1.6.6.8, 1.7.1.7
   NADPH + 2 H+ + GMP => NADP + NH3 + IMP  (cytosol)
   Genes: klw:DA718_23715

35. ADENYLOSUCCINATE-SYNTHASE-RXN (rxn27686_c), EC 6.3.4.4
   GTP + L-Aspartate + IMP => Adenylosuccinate + Phosphate + GDP + 2 H+  (cytosol)
   Genes: klw:DA718_26355

36. 6-N-(1,2-dicarboxyethyl)AMP AMP-lyase (rxn27708_c), EC 4.3.2.2
   Adenylosuccinate <=> AMP + Fumarate  (cytosol)
   Genes: psts:E05_36400 or klw:DA718_16960

37. 6-N-(1,2-Dicarboxyethyl)Amp Amp-Lyase (rxn35698_c), EC 4.3.2.2
   SAICAR <=> Fumarate + AICAR  (cytosol)
   Genes: psts:E05_36400 or klw:DA718_16960

38. Guanylate Kinase (rxn32176_c), EC 2.7.4.8
   ATP + H+ + GMP <=> ADP + GDP  (cytosol)
   Genes: klw:DA718_00705

39. Diphosphate 5-Phospho-Alpha-D-Ribosyltransferase (rxn32386_c), EC 2.4.2.22, 2.4.2.7, 2.4.2.8
   PRPP + Guanine => PPi + H+ + GMP  (cytosol)
   Genes: klw:DA718_23565 or klw:DA718_21850 or klw:DA718_22940 or ahk:NCTC10172_01117 or syf:Synpcc7942_2454

40. Deoxyguanosine:orthophosphate ribosyltransferase (rxn01446_c), EC 2.4.2.1, 2.4.2.4
   Guanine + deoxyribose-1-phosphate => Phosphate + Deoxyguanosine  (cytosol)
   Genes: apv:Apar_0977 or klw:DA718_24480

41. dGTP triphosphohydrolase (rxn01352_c), EC 3.1.5.1
   H2O + dGTP <=> Deoxyguanosine + H+ + Triphosphate  (cytosol)
   Genes: klw:DA718_23330

42. Guanine Deaminase (rxn33256_c), EC 3.5.4.3
   H2O + H+ + Guanine => NH3 + XAN  (cytosol)
   Genes: klw:DA718_17855 or klw:DA718_04815

43. N-Ribosyladenine Ribohydrolase (rxn37586_c), EC 3.2.2.1, 3.2.2.7
   Adenosine + H2O <=> Adenine + beta-D-Ribofuranose  (cytosol)
   Genes: klw:DA718_08895 or maru:FIU81_09755 or ppe:PEPE_0161

44. Purine Nucleoside Phosphorylase (rxn30188_c), EC 2.4.2.1
   Phosphate + Adenosine <=> Adenine + Ribose 1-phosphate  (cytosol)
   Genes: klw:DA718_22450 or apv:Apar_0977 or klw:DA718_24480

45. Adenine aminohydrolase (rxn00926_c), EC 3.5.4.2
   H2O + H+ + Adenine <=> NH3 + HYXN  (cytosol)
   Genes: acin:CBP34_04590 or klw:DA718_19150 or klw:DA718_09325

46. Hypoxanthine Phosphoribosyltransferase (rxn32969_c), EC 2.4.2.8
   PRPP + HYXN => PPi + H+ + IMP  (cytosol)
   Genes: klw:DA718_23565 or ahk:NCTC10172_01117

47. Deoxyinosine:orthophosphate ribosyltransferase (rxn01985_c), EC 2.4.2.1, 2.4.2.4
   HYXN + deoxyribose-1-phosphate => Phosphate + Deoxyinosine  (cytosol)
   Genes: apv:Apar_0977 or klw:DA718_24480

48. Deoxyadenosine Aminohydrolase (rxn32204_c), EC 3.5.4.4
   H2O + H+ + Deoxyadenosine <=> Deoxyinosine + NH3  (cytosol)
   Genes: klw:DA718_20395 or klw:DA718_13120

49. ADENPRIBOSYLTRAN-RXN (rxn38024_c), EC 2.4.2.7, 2.4.2.8
   PRPP + Adenine => PPi + AMP + H+  (cytosol)
   Genes: klw:DA718_23565 or klw:DA718_21850 or ahk:NCTC10172_01117 or syf:Synpcc7942_2454

50. Deoxyadenosine:orthophosphate ribosyltransferase (rxn01859_c), EC 2.4.2.1
   Adenine + deoxyribose-1-phosphate => Phosphate + Deoxyadenosine  (cytosol)
   Genes: apv:Apar_0977 or klw:DA718_24480

51. Amp Phosphoribohydrolase (rxn15018_c), EC 3.2.2.4
   H2O + AMP <=> alpha-D-Ribose 5-phosphate + Adenine  (cytosol)
   Genes: klw:DA718_05710 or klw:DA718_10445

52. GMP synthase (rxn38134_c), EC 6.3.5.2
   H2O + ATP + L-Glutamine + XMP => PPi + AMP + L-Glutamate + 3 H+ + GMP  (cytosol)
   Genes: klw:DA718_07565 or klw:DA718_07895 or klw:DA718_14240

53. Phosphoribosylformylglycinamidine Synthase (rxn32174_c), EC 6.3.5.3
   H2O + ATP + L-Glutamine + N-Formyl-GAR => ADP + Phosphate + L-Glutamate + H+ + 5'-Phosphoribosylformylglycinamidine  (cytosol)
   Genes: hco:LOKO_01542 or klw:DA718_07310

54. Phosphoribosylformylglycinamidine Cyclo-Ligase (rxn32851_c), EC 6.3.3.1
   5'-Phosphoribosylformylglycinamidine + ATP <=> AIR + ADP + Phosphate + H+  (cytosol)
   Genes: klw:DA718_07605

55. 5-Amino-1-(5-Phospho-D-Ribosyl)Imidazole:Carbon-Dioxide Ligase (Adp-Forming) (rxn05114_c), EC 6.3.4.18
   ATP + H2CO3 + AIR => 5-phosphoribosyl-5-carboxyaminoimidazole + ADP + Phosphate + 2 H+  (cytosol)
   Genes: klw:DA718_21210

56. 1-(5-Phospho-D-ribosyl)-5-amino-4-imidazolecarboxylate carboxy-lyase (rxn02938_c), EC 4.1.1.21
   5'-Phosphoribosyl-4-carboxy-5-aminoimidazole + H+ <=> CO2 + AIR  (cytosol)

57. Adenylate Cyclase, Nucleus (rxn35429_c), EC 4.6.1.1
   ATP => PPi + H+ + cAMP  (cytosol)
   Genes: bof:FQV39_14950 or ter:Tery_3412 or dpr:Despr_0723 or lfs:HFV01_24045 or rhl:LPU83_pLPU83d0820 or dsf:UWK_00157 or klw:DA718_28325 or emx:FKV68_21460 or abac:LuPra_00042 or mpro:BJP34_29000 or cyt:cce_4928 or arp:NIES39_E02730 or lep:Lepto7376_4199 or sulr:B649_05835 or lbo:LBWT_19960 or spib:G8759_15045 or niy:FQ775_12095 or len:LEP3755_10520 or oac:Oscil6304_5106 or fri:FraEuI1c_6737 or pagh:NIES204_15060

58. Adenosine 3',5'-Phosphate 5'-Nucleotidohydrolase, Nucleus (rxn35432_c), EC 3.1.4.17, 3.1.4.53
   cAMP + H2O => AMP + H+  (cytosol)
   Genes: rfs:C1I64_15250 or eio:H9L01_08020 or klw:DA718_04110 or klw:DA718_25645 or fsy:FsymDg_3445

59. Guanylate Cyclase, Nucleus (rxn35443_c), EC 4.6.1.1, 4.6.1.2
   GTP => cGMP + PPi + H+  (cytosol)
   Genes: bof:FQV39_14950 or ter:Tery_3412 or dpr:Despr_0723 or lfs:HFV01_24045 or rhl:LPU83_pLPU83d0820 or dsf:UWK_00157 or klw:DA718_28325 or emx:FKV68_21460 or abac:LuPra_00042 or mpro:BJP34_29000 or cyt:cce_4928 or arp:NIES39_E02730 or lep:Lepto7376_4199 or sulr:B649_05835 or lbo:LBWT_19960 or spib:G8759_15045 or niy:FQ775_12095 or len:LEP3755_10520 or oac:Oscil6304_5106 or fri:FraEuI1c_6737 or pagh:NIES204_15060

60. 5'-Nucleotidase (rxn31973_c), EC 3.1.3.5
   H2O + AMP => Phosphate + Adenosine  (cytosol)
   Genes: bln:Blon_2163 or klw:DA718_25145 or klw:DA718_28800 or bih:BIP78_1623 or klw:DA718_21780 or klw:DA718_05945 or klw:DA718_02200 or klw:DA718_24530

61. 2'-Deoxyadenosine 5'-monophosphate phosphohydrolase (rxn33474_c), EC 3.1.3.5
   dAMP + H2O => Deoxyadenosine + Phosphate  (cytosol)
   Genes: bln:Blon_2163 or klw:DA718_25145 or klw:DA718_28800 or bih:BIP78_1623 or klw:DA718_21780 or klw:DA718_05945 or klw:DA718_02200 or klw:DA718_24530 or klw:DA718_08425

62. Gtp Diphosphokinase (rxn33193_c), EC 2.7.6.5
   ATP + GTP <=> Guanosine 5'-triphosphate,3'-diphosphate + AMP + 2 H+  (cytosol)
   Genes: klw:DA718_13470 or klw:DA718_00695 or klw:DA718_05780

63. Guanosine-5'-Triphosphate,3'-Diphosphate Pyrophosphatase (rxn33412_c), EC 3.6.1.11, 3.6.1.40
   H2O + Guanosine 5'-triphosphate,3'-diphosphate => Guanosine 3',5'-bis(diphosphate) + Phosphate + H+  (cytosol)
   Genes: cthi:THC_1650 or klw:DA718_28450 or klw:DA718_07590 or tid:Thein_0147

64. Guanosine-3',5'-bis(diphosphate) 3'-pyrophosphohydrolase (rxn33062_c), EC 3.1.7.2
   H2O + Guanosine 3',5'-bis(diphosphate) => PPi + GDP  (cytosol)
   Genes: klw:DA718_00695

65. 2',3'-Cyclic GMP 3'-nucleotidohydrolase (rxn19339_c), EC 3.1.4.16
   2',3'-Cyclic GMP + H2O <=> Gp + H+  (cytosol)
   Genes: klw:DA718_26155

66. 3'-nucleotidase (GMP) (rxn17765_c), EC 3.1.3.6
   H2O + Gp => Phosphate + Guanosine  (cytosol)
   Genes: klw:DA718_26155

67. 2',3'-Cyclic AMP 3'-nucleotidohydrolase (rxn19338_c), EC 3.1.4.16
   2',3'-Cyclic AMP + H2O <=> 3'-AMP + H+  (cytosol)
   Genes: klw:DA718_26155

68. 3'-Adenosine monophosphate phosphohydrolase (rxn17763_c), EC 3.1.3.6
   H2O + 3'-AMP => Phosphate + Adenosine  (cytosol)
   Genes: klw:DA718_26155

69. 2'-Deoxyguanosine 5'-diphosphate:oxidized-thioredoxin (rxn30429_c), EC 1.17.4.1
   GDP + trdrd <=> H2O + dGDP + trdox  (cytosol)
   Genes: klw:DA718_06610 or mmc:Mmcs_1085 or klw:DA718_08685 or jpo:G7058_09485 or klw:DA718_08690 or klw:DA718_06605

70. dATP:pyruvate O2-phosphotransferase (rxn35430_c), EC 2.7.1.40
   Phosphoenolpyruvate + H+ + dGDP <=> Pyruvate + dGTP  (cytosol)
   Genes: klw:DA718_12030 or klw:DA718_11005

71. GTP:pyruvate 2-O-phosphotransferase (rxn35442_c), EC 2.7.1.40
   GDP + Phosphoenolpyruvate + H+ <=> Pyruvate + GTP  (cytosol)
   Genes: klw:DA718_12030 or klw:DA718_11005

72. dATP:pyruvate 2-O-phosphotransferase (rxn35439_c), EC 2.7.1.40
   Phosphoenolpyruvate + H+ + dADP <=> Pyruvate + dATP  (cytosol)
   Genes: klw:DA718_12030 or klw:DA718_11005

73. Dadp Phosphotransferase (rxn31847_c), EC 2.7.4.6
   ATP + dADP <=> ADP + dATP  (cytosol)
   Genes: kox:KOX_27290

74. 2'-Deoxyguanosine 5'-triphosphate diphosphohydrolase (rxn32974_c), EC 3.6.1.-, 3.6.1.19
   H2O + dGTP => PPi + 2 H+ + dGMP  (cytosol)
   Genes: cst:CLOST_0588 or klw:DA718_04410

75. 2'-Deoxyguanosine 5'-monophosphate phosphohydrolase (rxn32378_c), EC 3.1.3.5
   dGMP + H2O => Deoxyguanosine + Phosphate  (cytosol)
   Genes: bln:Blon_2163 or klw:DA718_25145 or klw:DA718_28800 or bih:BIP78_1623 or klw:DA718_21780 or klw:DA718_05945 or klw:DA718_02200 or klw:DA718_24530 or klw:DA718_08425

76. Dgmp Phosphotransferase (rxn32939_c), EC 2.7.4.12, 2.7.4.8
   ATP + H+ + dGMP <=> ADP + dGDP  (cytosol)
   Genes: klw:DA718_00705

77. Dgdp Phosphotransferase (rxn33383_c), EC 2.7.4.6
   ATP + dGDP <=> ADP + dGTP  (cytosol)
   Genes: kox:KOX_27290

78. 2'-Deoxyadenosine 5'-diphosphate:oxidized-thioredoxin (rxn30428_c), EC 1.17.4.1
   ADP + trdrd <=> H2O + dADP + trdox  (cytosol)
   Genes: klw:DA718_06610 or mmc:Mmcs_1085 or klw:DA718_08685 or jpo:G7058_09485 or klw:DA718_08690 or klw:DA718_06605

79. Atp:Damp Phosphotransferase (rxn32473_c), EC 2.7.4.11, 2.7.4.3
   ATP + H+ + dAMP <=> ADP + dADP  (cytosol)
   Genes: klw:DA718_21825

80. 1-(5'-Phosphoribosyl)-5-Amino-4-Imidazolecarboxamide:Pyrophosphate Phosphoribosyltransferase (rxn03039_c), EC 2.4.2.7
   5-Amino-4-imidazolecarboxyamide + PRPP => AICAR + PPi + H+  (cytosol)
   Genes: klw:DA718_21850 or syf:Synpcc7942_2454

81. 5-carboxyamino-1-(5-phospho-D-ribosyl)imidazole carboxymutase (rxn05115_c), EC 5.4.99.18
   5'-Phosphoribosyl-4-carboxy-5-aminoimidazole => H+ + 5-phosphoribosyl-5-carboxyaminoimidazole  (cytosol)
   Genes: klw:DA718_21205

82. Allantoinase (rxn19141_c), EC 3.5.2.5
   (S)-(+)-allantoin + H2O => Allantoate + H+  (cytosol)
   Genes: klw:DA718_21270 or klw:DA718_14530 or klw:DA718_17835

83. Allantoate deiminase (rxn33359_c), EC 3.5.3.9
   H2O + 2 H+ + Allantoate <=> CO2 + NH3 + Ureidoglycine  (cytosol)
   Genes: klw:DA718_21245 or klw:DA718_17780

84. Ureidoglycine Aminohydrolase (rxn32842_c), EC 3.5.3.-, 3.5.3.26
   Ureidoglycine + H2O => NH3 + Ureidoglycolate  (cytosol)
   Genes: klw:DA718_21250

85. Ureidoglycolase (rxn27429_c), EC 4.3.2.3
   Ureidoglycolate <=> Glyoxalate + Urea  (cytosol)
   Genes: klw:DA718_21305

86. Adp-Ribose Pyrophosphatase (rxn28560_c), EC 3.6.1.-, 3.6.1.13, 3.6.1.21
   ADPribose + H2O => AMP + 2 H+ + ribose-5-phosphate  (cytosol)
   Genes: eae:EAE_06690 or ret:RHE_CH01485 or klw:DA718_04100 or klw:DA718_02210

87. XTP pyrophosphohydrolase (rxn01962_c), EC 3.6.1.-, 3.6.1.19, 3.6.1.66
   XTP + H2O => PPi + 2 H+ + XMP  (cytosol)
   Genes: cst:CLOST_0588 or klw:DA718_04410

88. GTP diphosphohydrolase (diphosphate-forming) (rxn33568_c), EC 3.6.1.19, 3.6.1.8
   H2O + GTP => PPi + 2 H+ + GMP  (cytosol)
   Genes: cst:CLOST_0588 or klw:DA718_05785 or klw:DA718_04410

89. Phosphoribosylaminoimidazole-Succinocarboxamide Synthetase (rxn37546_c), EC 6.3.2.6
   ATP + L-Aspartate + 5'-Phosphoribosyl-4-carboxy-5-aminoimidazole => SAICAR + ADP + Phosphate + 2 H+  (cytosol)
   Genes: klw:DA718_07670

90. Adenylokinase (rxn27685_c), EC 2.7.4.3
   ATP + AMP + H+ <=> 2 ADP  (cytosol)
   Genes: klw:DA718_21825

91. APS:ATP adenylyltransferase (rxn35431_c), EC 2.7.7.53
   ATP + APS => Sulfate + H+ + AppppA  (cytosol)
   Genes: marm:YQ22_15820 or pace:A6070_07630 or thm:CL1_0673

92. P1,P4-Bis(5'-Adenosyl)-Tetraphosphate Adenylohydrolase (rxn00133_c), EC 3.6.1.17, 3.6.1.61
   AppppA + H2O <=> ATP + AMP + H+  (cytosol)
   Genes: mhd:Marky_0630

93. Bis(5'-Nucleosyl)-Tetraphosphatase (Symmetrical) (rxn35438_c), EC 3.6.1.41
   H2O + AppppA <=> 2 ADP  (cytosol)
   Genes: ppsl:BJP27_16145 or klw:DA718_24055

94. ADP:ATP adenylyltransferase (rxn35428_c), EC 2.7.7.53
   ATP + ADP => Phosphate + H+ + AppppA  (cytosol)
   Genes: marm:YQ22_15820 or pace:A6070_07630 or thm:CL1_0673

95. ATP:IDP phosphotransferase (rxn33573_c), EC 2.7.4.6
   ATP + IDP <=> ADP + ITP  (cytosol)
   Genes: kox:KOX_27290

96. Inosine 5'-triphosphate pyrophosphohydrolase (rxn32148_c), EC 3.6.1.-, 3.6.1.19, 3.6.1.8
   H2O + ITP => PPi + 2 H+ + IMP  (cytosol)
   Genes: cst:CLOST_0588 or klw:DA718_05785 or klw:DA718_04410

97. ATP:ADP phosphatransferase (rxn14393_c)
   =>
   Genes: kox:KOX_27290 Closed in the default model.

98. Gdp Phosphotransferase (rxn33024_c), EC 2.7.4.6
   ATP + GDP <=> ADP + GTP  (cytosol)
   Genes: kox:KOX_27290

99. Atp:Didp Phosphotransferase (rxn02517_c), EC 2.7.4.6
   dIDP + ATP <=> dITP + ADP  (cytosol)
   Genes: kox:KOX_27290

100. 2'-Deoxyinosine-5'-triphosphate pyrophosphohydrolase (rxn02518_c), EC 3.6.1.-, 3.6.1.19
   dITP + H2O => dIMP + PPi + 2 H+  (cytosol)
   Genes: cst:CLOST_0588 or klw:DA718_04410

101. ATP Pyrophosphatase (rxn33891_c), EC 3.6.1.8
   H2O + ATP => PPi + AMP + 2 H+  (cytosol)
   Genes: klw:DA718_05785

Genes: masw:AM586_11890, spoa:EQM13_00950, dak:DaAHT2_2140, saf:SULAZ_1426, spyg:YGS_C2P0738, cmq:B840_02390, klw:DA718_21740, eav:EH197_20345, axy:AXYL_05747, tbh:Tbon_13210, gms:SOIL9_02260, klw:DA718_05785, gps:C427_1952, rub:GBA63_18945, bju:BJ6T_83700, klw:DA718_05905, klw:DA718_05910, alus:STSP2_00020, fpla:A4U99_03100, maqu:Maq22A_c18930, actp:B6G06_02445, pcay:FRD00_13355, nio:NITINOP_1277, mtea:DK419_27425, rpe:RPE_1761, sno:Snov_3279, klw:DA718_05915, eca:ECA3499, klw:DA718_17825, klw:DA718_21040, klw:DA718_21215, klw:DA718_01295, klw:DA718_04860, carc:NY10_818, klw:DA718_07605, klw:DA718_08895, maru:FIU81_09755, ppe:PEPE_0161, klw:DA718_22450, apv:Apar_0977, klw:DA718_24480, klw:DA718_07975, rfs:C1I64_15250, eio:H9L01_08020, klw:DA718_04110, klw:DA718_25645, fsy:FsymDg_3445, klw:DA718_17870, kgy:EHF36_08190, klw:DA718_08265, klw:DA718_17860, bof:FQV39_14950, ter:Tery_3412, dpr:Despr_0723, lfs:HFV01_24045, rhl:LPU83_pLPU83d0820, dsf:UWK_00157, klw:DA718_28325, emx:FKV68_21460, abac:LuPra_00042, mpro:BJP34_29000, cyt:cce_4928, arp:NIES39_E02730, lep:Lepto7376_4199, sulr:B649_05835, lbo:LBWT_19960, spib:G8759_15045, niy:FQ775_12095, len:LEP3755_10520, oac:Oscil6304_5106, fri:FraEuI1c_6737, pagh:NIES204_15060, acin:CBP34_04590, klw:DA718_19150, klw:DA718_09325, bln:Blon_2163, klw:DA718_25145, klw:DA718_28800, bih:BIP78_1623, klw:DA718_21780, klw:DA718_05945, klw:DA718_02200, klw:DA718_24530, klw:DA718_08425, klw:DA718_13470, klw:DA718_00695, klw:DA718_05780, klw:DA718_04900, klw:DA718_04890, bsu:BSU32510, klw:DA718_04895, klw:DA718_20395, klw:DA718_13120, mhd:Marky_0630, koc:AB185_29050, klw:DA718_04185, klw:DA718_21210, klw:DA718_23565, ahk:NCTC10172_01117, klw:DA718_21850, syf:Synpcc7942_2454, klw:DA718_22940, klw:DA718_07560, cbla:CBLAS_0458, klw:DA718_17840, klw:DA718_26155, klw:DA718_06610, mmc:Mmcs_1085, klw:DA718_08685, jpo:G7058_09485, klw:DA718_08690, klw:DA718_06605, klw:DA718_23715, klw:DA718_21250, klw:DA718_07600, klw:DA718_11030, cthi:THC_1650, klw:DA718_28450, klw:DA718_07590, tid:Thein_0147, klw:DA718_12030, klw:DA718_11005, klw:DA718_21205, klw:DA718_07565, klw:DA718_07895, klw:DA718_14240, klw:DA718_21270, klw:DA718_14530, klw:DA718_17835, klw:DA718_05710, klw:DA718_10445, klw:DA718_21245, klw:DA718_17780, eae:EAE_06690, ret:RHE_CH01485, klw:DA718_04100, klw:DA718_02210, klw:DA718_17855, klw:DA718_04815, klw:DA718_26355, klw:DA718_21815, hco:LOKO_01542, klw:DA718_07310, cst:CLOST_0588, klw:DA718_04410, klw:DA718_21305, ppsl:BJP27_16145, klw:DA718_24055, klw:DA718_07670, klw:DA718_21825, klw:DA718_00705, marm:YQ22_15820, pace:A6070_07630, thm:CL1_0673, kox:KOX_27290, psts:E05_36400, klw:DA718_16960, klw:DA718_23330, klw:DA718_27765, klw:DA718_17865, klw:DA718_27760